AMP biosynthesis via salvage pathway in Saccharothrix saharensis

Class: Purine metabolism. Proteins placed by automatic annotation (unreviewed entries).

Sub-pathway: AMP from ADP
Step 1 of 1: adenylate kinase (EC 2.7.4.3). Genes: adk (FHX81_4920, A0A543JI33)
  AMP + ATP = 2 ADP [RHEA:12973]

Sub-pathway: AMP from adenine
Step 1 of 1: adenine phosphoribosyltransferase (EC 2.4.2.7). Genes: apt (FHX81_1970, A0A543JA01)
  AMP + diphosphate = 5-phospho-alpha-D-ribose 1-diphosphate + adenine [RHEA:16609]
